Nucleotide Salvage Pathway in Sphingopyxis baekryungensis DSM 16222
Subsystem of EMBL GEMs Sphingopyxis baekryungensis DSM 16222, a genome-scale metabolic model of Sphingopyxis baekryungensis DSM 16222. It holds 55 reactions and 36 genes.
The model file names no subsystems; reactions are grouped by the subsystem or pathway that their identifiers have in BiGG, VMH, KEGG or MetaCyc, so a group may be only a fragment of its pathway.

1. Adenylate kinase (ADK1), EC 2.7.4.3
   AMP + ATP <-> 2 ADP  (cytosol)
   Genes: WP_022672840.1

2. Adentylate kinase (GTP) (ADK3), EC 2.7.4.4
   AMP + GTP <-> ADP + GDP  (cytosol)
   Genes: WP_022672840.1

3. Adenylate cyclase (ADNCYC), EC 4.6.1.1
   ATP -> CAMP + Diphosphate  (cytosol)

4. 3',5'-cyclic-nucleotide phosphodiesterase (PDE1), EC 3.1.4.53
   CAMP + H2O -> AMP + H+  (cytosol)
   Genes: WP_022672508.1

5. Adenosine kinase (ADNK1), EC 2.7.1.74
   Adenosine + ATP -> ADP + AMP + H+  (cytosol)
   Genes: WP_022672840.1

6. AMP nucleosidase (AMPN), EC 3.2.2.4
   AMP + H2O -> Adenine + Alpha-D-Ribose 5-phosphate  (cytosol)
   Genes: WP_028971359.1

7. Adenine phosphoribosyltransferase (ADPT), EC 2.4.2.8
   Adenine + 5-Phospho-alpha-D-ribose 1-diphosphate -> AMP + Diphosphate  (cytosol)
   Genes: WP_022671821.1

8. ATP amine hydrolysis (spontaneous) (ATPHs), EC 3.5.4.18
   ATP + H+ + H2O -> ITP + Ammonium  (cytosol)
   Genes: none (spontaneous)

9. Adentylate kinase (ITP) (ADK4)
   AMP + ITP <-> ADP + IDP  (cytosol)
   Genes: WP_022672840.1

10. Nucleoside triphosphate pyrophosphorylase (itp) (NTPP9), EC 3.6.1.8
   H2O + ITP -> H+ + IMP + Diphosphate  (cytosol)
   Genes: WP_022672605.1

11. Cytidine deaminase (CYTD), EC 3.5.4.5
   Cytidine + H+ + H2O -> Ammonium + Uridine  (cytosol)
   Genes: WP_022674119.1

12. Cytidylate kinase (CMP) (CYTK1), EC 2.7.4.25
   ATP + CMP <-> ADP + CDP  (cytosol)
   Genes: WP_022672662.1 or WP_022672747.1

13. Nucleoside-diphosphate kinase (ATP:CDP) (NDPK3), EC 2.7.4.6
   ATP + CDP <-> ADP + CTP  (cytosol)
   Genes: WP_022672840.1 or WP_022673403.1

14. Nucleoside triphosphate pyrophosphorylase (ctp) (NTPP4), EC 3.6.1.8
   CTP + H2O -> CMP + H+ + Diphosphate  (cytosol)
   Genes: WP_022672097.1 or WP_022673769.1

15. Ribonucleoside-diphosphate reductase (CDP) (RNDR3), EC 1.17.4.1
   CDP + Reduced thioredoxin -> DCDP + H2O + Oxidized thioredoxin  (cytosol)
   Genes: WP_022673685.1

16. Cytidylate kinase (dCMP) (CYTK2), EC 2.7.4.25
   ATP + DCMP <-> ADP + DCDP  (cytosol)
   Genes: WP_022672662.1 or WP_022672747.1

17. Nucleoside-diphosphate kinase (ATP:dCDP) (NDPK7), EC 2.7.4.6
   ATP + DCDP <-> ADP + DCTP  (cytosol)
   Genes: WP_022672840.1 or WP_022673403.1

18. DCTP deaminase (DCTPD), EC 3.5.4.13
   DCTP + H+ + H2O -> DUTP + Ammonium  (cytosol)
   Genes: WP_022674120.1

19. DUTP diphosphatase (DUTPDP), EC 3.6.1.23
   DUTP + H2O -> DUMP + H+ + Diphosphate  (cytosol)
   Genes: WP_022672774.1 or WP_022673769.1

20. Thymidylate synthase (TMDS), EC 2.1.1.45
   DUMP + 5,10-Methylenetetrahydrofolate -> 7,8-Dihydrofolate + DTMP  (cytosol)
   Genes: WP_022672436.1

21. DTMP kinase (DTMPK), EC 2.7.4.9
   ATP + DTMP <-> ADP + DTDP  (cytosol)
   Genes: WP_022673775.1

22. Nucleoside-diphosphate kinase (ATP:dTDP) (NDPK4), EC 2.7.4.6
   ATP + DTDP <-> ADP + DTTP  (cytosol)
   Genes: WP_022672840.1 or WP_022673403.1

23. Nucleoside triphosphate pyrophosphorylase (dttp) (NTPP7), EC 3.6.1.19
   DTTP + H2O -> DTMP + H+ + Diphosphate  (cytosol)
   Genes: WP_022673769.1

24. Uridylate kinase (dUMP) (URIDK2r), EC 2.7.4.9
   ATP + DUMP <-> ADP + DUDP  (cytosol)
   Genes: WP_022672747.1

25. Nucleoside-diphosphate kinase (ATP:dUDP) (NDPK6), EC 2.7.4.6
   ATP + DUDP <-> ADP + DUTP  (cytosol)
   Genes: WP_022672840.1 or WP_022673403.1

26. Nucleoside triphosphate pyrophosphorylase (dctp) (NTPP3), EC 3.6.1.65
   DCTP + H2O -> DCMP + H+ + Diphosphate  (cytosol)
   Genes: WP_022672097.1 or WP_022673769.1

27. Deoxycytidine deaminase (DCYTD), EC 3.5.4.5
   Deoxycytidine + H+ + H2O -> Deoxyuridine + Ammonium  (cytosol)
   Genes: WP_022674119.1

28. Deoxyuridine kinase (ATP:Deoxyuridine) (DURIK1), EC 2.7.1.21
   ATP + Deoxyuridine -> ADP + DUMP + H+  (cytosol)
   Genes: WP_022671957.1 or WP_022673941.1

29. Diguanylate cyclase (DGUNC)
   2 GTP -> 2 Diphosphate + Cyclic diguanosine monophosphate  (cytosol)
   Genes: WP_022671725.1 or WP_022671773.1 or WP_022672450.1 or WP_022672455.1 or WP_022673679.1 or WP_022673766.1 or WP_022674398.1 or WP_084489010.1

30. GTP diphosphohydrolase (GTPH1), EC 3.6.1.5
   GTP + 2 H2O -> GMP + 2 H+ + 2 Phosphate  (cytosol)
   Genes: WP_022673006.1

31. Guanylate kinase (GMP:ATP) (GK1), EC 2.7.4.8
   ATP + GMP <-> ADP + GDP  (cytosol)
   Genes: WP_022674201.1

32. GTP amine hydrolysis (spontaneous) (GTPHs)
   GTP + H+ + H2O -> Ammonium + XTP  (cytosol)
   Genes: none (spontaneous)

33. Nucleoside triphosphate pyrophosphorylase (xtp) (NTPP11), EC 3.6.1.66
   H2O + XTP -> H+ + Diphosphate + Xanthosine 5'-phosphate  (cytosol)
   Genes: WP_022672605.1

34. Guanine phosphoribosyltransferase (GUAPRT), EC 2.4.2.8
   Guanine + 5-Phospho-alpha-D-ribose 1-diphosphate -> GMP + Diphosphate  (cytosol)
   Genes: WP_022671821.1

35. Hypoxanthine dehydrogenase (HXAND), EC 1.17.1.4
   H2O + Hypoxanthine + Nicotinamide adenine dinucleotide -> H+ + Nicotinamide adenine dinucleotide - reduced + Xanthine  (cytosol)
   Genes: WP_022673923.1 or WP_022673926.1 or WP_084489201.1 or (WP_022672233.1 and WP_022673924.1 and WP_022673925.1)

36. Xanthine dehydrogenase (XAND), EC 1.17.1.4
   H2O + Nicotinamide adenine dinucleotide + Xanthine -> H+ + Nicotinamide adenine dinucleotide - reduced + Urate  (cytosol)
   Genes: WP_022673923.1 or WP_022673926.1 or WP_084489201.1 or (WP_022672233.1 and WP_022673924.1 and WP_022673925.1)

37. Linear diguanylate phosphodiesterase (LDGUNPD)
   H2O + 5-Phosphoguanylyl(3->5)guanosine -> 2 GMP + H+  (cytosol)

38. Nucleoside-diphosphate kinase (ATP:GDP) (NDPK1), EC 2.7.4.6
   ATP + GDP <-> ADP + GTP  (cytosol)
   Genes: WP_022672840.1 or WP_022673403.1

39. Nucleoside-diphosphate kinase (ATP:UDP) (NDPK2), EC 2.7.4.6
   ATP + UDP <-> ADP + UTP  (cytosol)
   Genes: WP_022672840.1 or WP_022673403.1

40. Nucleoside triphosphate pyrophosphorylase (utp) (NTPP8), EC 3.6.1.8
   H2O + UTP -> H+ + Diphosphate + UMP  (cytosol)
   Genes: WP_022673769.1

41. UMP kinase (UMPK), EC 2.7.4.4
   ATP + UMP <-> ADP + UDP  (cytosol)
   Genes: WP_022672662.1 or WP_022672747.1

42. Nicotinate-nucleotide adenylyltransferase (NNATr), EC 2.7.7.18
   ATP + H+ + Nicotinate D-ribonucleotide <-> Deamino-NAD+ + Diphosphate  (cytosol)
   Genes: WP_022674107.1

43. Nucleoside triphosphate pyrophosphorylase (gtp) (NTPP2), EC 3.6.1.8
   GTP + H2O -> GMP + H+ + Diphosphate  (cytosol)
   Genes: WP_022673769.1

44. Nucleoside triphosphate pyrophosphorylase (atp) (NTPP6), EC 3.6.1.8
   ATP + H2O -> AMP + H+ + Diphosphate  (cytosol)
   Genes: WP_022673769.1

45. Ribonucleoside-diphosphate reductase (ADP) (RNDR1), EC 1.17.4.1
   ADP + Reduced thioredoxin -> DADP + H2O + Oxidized thioredoxin  (cytosol)
   Genes: WP_022673685.1

46. Deoxyadenylate kinase (DADK), EC 2.7.4.3
   ATP + DAMP <-> ADP + DADP  (cytosol)
   Genes: WP_022672840.1

47. Nucleoside-diphosphate kinase (ATP:dADP) (NDPK8), EC 2.7.4.6
   ATP + DADP <-> ADP + DATP  (cytosol)
   Genes: WP_022672840.1 or WP_022673403.1

48. Nucleoside triphosphate pyrophosphorylase (datp) (NTPP5), EC 3.6.1.19
   DATP + H2O -> DAMP + H+ + Diphosphate  (cytosol)
   Genes: WP_022673769.1

49. Ribonucleoside-diphosphate reductase (GDP) (RNDR2), EC 1.17.4.1
   GDP + Reduced thioredoxin -> DGDP + H2O + Oxidized thioredoxin  (cytosol)
   Genes: WP_022673685.1

50. Deoxyguanylate kinase (dGMP:ATP) (DGK1), EC 2.7.4.8
   ATP + DGMP <-> ADP + DGDP  (cytosol)
   Genes: WP_022674201.1

51. Nucleoside-diphosphate kinase (ATP:dGDP) (NDPK5), EC 2.7.4.6
   ATP + DGDP <-> ADP + DGTP  (cytosol)
   Genes: WP_022672840.1 or WP_022673403.1

52. Nucleoside triphosphate pyrophosphorylase (dgtp) (NTPP1), EC 3.6.1.19
   DGTP + H2O -> DGMP + H+ + Diphosphate  (cytosol)
   Genes: WP_022673769.1

53. Nucleoside triphosphate tripolyhydrolase (NTPTP1), EC 3.1.5.1
   DGTP + H2O -> Deoxyguanosine + Inorganic triphosphate  (cytosol)
   Genes: WP_022672057.1

54. Ribonucleoside-diphosphate reductase (UDP) (RNDR4), EC 1.17.4.1
   Reduced thioredoxin + UDP -> DUDP + H2O + Oxidized thioredoxin  (cytosol)
   Genes: WP_022673685.1

55. Thymidine kinase (ATP:thymidine) (TMDK1), EC 2.7.1.21
   ATP + Thymidine -> ADP + DTMP + H+  (cytosol)
   Genes: WP_022671957.1 or WP_022673941.1

Genes: WP_022672840.1, WP_022671821.1, WP_028971359.1, WP_022674119.1, WP_022672662.1, WP_022672747.1, WP_022674120.1, WP_022674201.1, WP_022671725.1, WP_022671773.1, WP_022672450.1, WP_022672455.1, WP_022673679.1, WP_022673766.1, WP_022674398.1, WP_084489010.1, WP_022673775.1, WP_022671957.1, WP_022673941.1, WP_022672774.1, WP_022673769.1, WP_022673006.1, WP_022673923.1, WP_022673926.1, WP_084489201.1, WP_022672233.1, WP_022673924.1, WP_022673925.1, WP_022673403.1, WP_022674107.1, WP_022672605.1, WP_022672097.1, WP_022672057.1, WP_022672508.1, WP_022673685.1, WP_022672436.1